Organism: Haloferax mediterranei ATCC 33500. Proteins placed by automatic annotation (unreviewed entries).

Sub-pathway: dUMP from dCTP (dUTP route)
Step 1 of 2: dCTP deaminase (EC 3.5.4.13). Genes: dcd (C439_07315, I3R295)
  dCTP + H2O + H(+) = dUTP + NH4(+) [RHEA:22680]

Pathway: dUMP biosynthesis (pyrimidine metabolism) in Haloferax mediterranei ATCC 33500.
